L-arginine degradation via ADI pathway in Geodermatophilus ruber

Class: Amino-acid degradation. Proteins placed by automatic annotation (unreviewed entries).

Sub-pathway: carbamoyl phosphate from L-arginine
Step 1 of 2: arginine deiminase (EC 3.5.3.6). Genes: arcA (SAMN04488085_105296, A0A1I4E810)
  L-arginine + H2O = L-citrulline + NH4(+) [RHEA:19597]
